A KEGG organism pathway
Organism: Comamonas kerstersii (Prokaryotes > Bacteria > Betaproteobacteria > Comamonas)
Genes are placed on KEGG's reference pathway by orthology. The organism may not use every step.

Genes:
B5M06_13580: channel protein TolC [K12340]
B5M06_14510: HlyD family type I secretion periplasmic adaptor subunit [K11003]
B5M06_14440: ABC transporter [K11004]
B5M06_08775: type II secretion system protein E [K02454; EC 7.4.2.8]
B5M06_05845: protein translocase subunit SecD [K03072]
B5M06_05850: protein translocase subunit SecF [K03074]
B5M06_04660: preprotein translocase subunit SecE [K03073]
B5M06_01735: preprotein translocase subunit SecG [K03075]
B5M06_07000: preprotein translocase subunit SecY [K03076]
B5M06_05840: preprotein translocase subunit YajC [K03210]
B5M06_06150: membrane protein insertase YidC [K03217]
B5M06_08005: preprotein translocase subunit SecA [K03070; EC 7.4.2.8]
B5M06_09070: signal recognition particle-docking protein FtsY [K03110]
B5M06_09150: protein-export chaperone SecB [K03071]
B5M06_08590: signal recognition particle protein [K03106; EC 3.6.5.4]
B5M06_07925: Sec-independent protein translocase TatA [K03116]
tatB (B5M06_07930): Sec-independent protein translocase TatB [K03117]
B5M06_07935: twin arginine-targeting protein translocase TatC [K03118]

The pathway described above: Bacterial secretion system - Comamonas kerstersii
KEGG pathway cke03070
Class: Environmental Information Processing > Membrane transport
